Organism: Musa balbisiana
Source: MbalbisianaCyc enzyme list, placed on PMN pathways by enzyme name (computationally predicted pathway/genome database)

Reactions in order:
1. an acetoacetyl-[acp] + NADPH + H+ => a (3R)-3-hydroxybutanoyl-[acp] + NADP+ (EC 1.1.1.100)
   no enzyme is linked to this step in the database
2. a (3R)-3-hydroxybutanoyl-[acp] => H2O + a (2E)-but-2-enoyl-[acp] (EC 4.2.1.59)
   no enzyme is linked to this step in the database
3. a (2E)-but-2-enoyl-[acp] + NADPH + H+ => a butanoyl-[acp] + NADP+ (EC 1.3.1.39, 1.3.1.10)
   no enzyme is linked to this step in the database
4. a butanoyl-[acp] + a malonyl-[acp] + H+ => a 3-oxohexanoyl-[acp] + CO2 + a soluble [acyl-carrier protein] (EC 2.3.1.179, 2.3.1.41)
   no enzyme is linked to this step in the database
5. a 3-oxohexanoyl-[acp] + NADPH + H+ => a (3R)-3-hydroxyhexanoyl-[acp] + NADP+ (EC 1.1.1.100)
   no enzyme is linked to this step in the database
6. a (3R)-3-hydroxyhexanoyl-[acp] => a (2E)-hex-2-enoyl-[acp] + H2O (EC 4.2.1.59)
   no enzyme is linked to this step in the database
7. a (2E)-hex-2-enoyl-[acp] + NADPH + H+ => a hexanoyl-[acp] + NADP+ (EC 1.3.1.39, 1.3.1.10)
   no enzyme is linked to this step in the database
8. a hexanoyl-[acp] + a malonyl-[acp] + H+ => a 3-oxooctanoyl-[acp] + CO2 + a soluble [acyl-carrier protein] (EC 2.3.1.179, 2.3.1.41)
   no enzyme is linked to this step in the database
9. a 3-oxooctanoyl-[acp] + NADPH + H+ => a (3R)-3-hydroxyoctanoyl-[acp] + NADP+ (EC 1.1.1.100)
   no enzyme is linked to this step in the database
10. a (3R)-3-hydroxyoctanoyl-[acp] => a (2E)-oct-2-enoyl-[acp] + H2O (EC 4.2.1.59)
   no enzyme is linked to this step in the database
11. a (2E)-oct-2-enoyl-[acp] + NADPH + H+ => an octanoyl-[acp] + NADP+ (EC 1.3.1.39, 1.3.1.10)
   no enzyme is linked to this step in the database
12. an octanoyl-[acp] + a malonyl-[acp] + H+ => a 3-oxodecanoyl-[acp] + CO2 + a soluble [acyl-carrier protein] (EC 2.3.1.179, 2.3.1.41)
   no enzyme is linked to this step in the database
13. a 3-oxodecanoyl-[acp] + NADPH + H+ => a (3R)-3-hydroxydecanoyl-[acp] + NADP+ (EC 1.1.1.100)
   no enzyme is linked to this step in the database
14. a (3R)-3-hydroxydecanoyl-[acp] => a (2E)-dec-2-enoyl-[acp] + H2O (EC 4.2.1.59)
   no enzyme is linked to this step in the database
15. a (2E)-dec-2-enoyl-[acp] + NADPH + H+ => a decanoyl-[acp] + NADP+ (EC 1.3.1.104, 1.3.1.10, 1.3.1.39)
   no enzyme is linked to this step in the database
16. a decanoyl-[acp] + a malonyl-[acp] + H+ => a 3-oxododecanoyl-[acp] + CO2 + a soluble [acyl-carrier protein] (EC 2.3.1.179, 2.3.1.41)
   no enzyme is linked to this step in the database
17. a 3-oxododecanoyl-[acp] + NADPH + H+ => a (3R)-3-hydroxydodecanoyl-[acp] + NADP+ (EC 1.1.1.100)
   no enzyme is linked to this step in the database
18. a (3R)-3-hydroxydodecanoyl-[acp] => a (2E)-dodec-2-enoyl-[acp] + H2O (EC 4.2.1.59)
   no enzyme is linked to this step in the database
19. a (2E)-dodec-2-enoyl-[acp] + NADPH + H+ => a dodecanoyl-[acp] + NADP+ (EC 1.3.1.104, 1.3.1.10, 1.3.1.39)
   no enzyme is linked to this step in the database
20. a dodecanoyl-[acp] + a malonyl-[acp] + H+ => a 3-oxotetradecanoyl-[acp] + CO2 + a soluble [acyl-carrier protein] (EC 2.3.1.41, 2.3.1.179)
   no enzyme is linked to this step in the database
21. a 3-oxotetradecanoyl-[acp] + NADPH + H+ => a (3R)-3-hydroxytetradecanoyl-[acp] + NADP+ (EC 1.1.1.100)
   no enzyme is linked to this step in the database
22. a (3R)-3-hydroxytetradecanoyl-[acp] => a (2E)-tetradec-2-enoyl-[acp] + H2O (EC 4.2.1.59)
   no enzyme is linked to this step in the database
23. a (2E)-tetradec-2-enoyl-[acp] + NADPH + H+ => a myristoyl-[acp] + NADP+ (EC 1.3.1.104, 1.3.1.10, 1.3.1.39)
   no enzyme is linked to this step in the database
24. a myristoyl-[acp] + a malonyl-[acp] + H+ => a 3-oxohexadecanoyl-[acp] + CO2 + a soluble [acyl-carrier protein] (EC 2.3.1.179, 2.3.1.41)
   no enzyme is linked to this step in the database
25. a 3-oxohexadecanoyl-[acp] + NADPH + H+ => a (3R)-3-hydroxyhexadecanoyl-[acp] + NADP+ (EC 1.1.1.100)
   no enzyme is linked to this step in the database
26. a (3R)-3-hydroxyhexadecanoyl-[acp] => H2O + a (2E)-hexadec-2-enoyl-[acp] (EC 4.2.1.59)
   no enzyme is linked to this step in the database
27. a (2E)-hexadec-2-enoyl-[acp] + NADPH + H+ => a palmitoyl-[acp] + NADP+ (EC 1.3.1.104, 1.3.1.10, 1.3.1.39)
   no enzyme is linked to this step in the database
28. a palmitoyl-[acp] + H2O => palmitate + a soluble [acyl-carrier protein] + H+ (EC 3.1.2.14)
   enzyme: palmitoyl-[acyl-carrier-protein] hydrolase, encoded by ITC1587_BCHRUN_RANDOM_G35480
29. palmitate + coenzyme A + ATP => palmitoyl-CoA + diphosphate + AMP (EC 6.2.1.3)
   enzyme: palmitate-CoA ligase, encoded by ITC1587_BCHR2_G03834, ITC1587_BCHR6_G16064, ITC1587_BCHR3_G08331, ITC1587_BCHR11_G32872, ITC1587_BCHR7_G21445, ITC1587_BCHR8_G22399, ITC1587_BCHR1_G01167, ITC1587_BCHR8_G24150, ITC1587_BCHR8_G24697

Genes (10): ITC1587_BCHRUN_RANDOM_G35480, ITC1587_BCHR2_G03834, ITC1587_BCHR6_G16064, ITC1587_BCHR3_G08331, ITC1587_BCHR11_G32872, ITC1587_BCHR7_G21445, ITC1587_BCHR8_G22399, ITC1587_BCHR1_G01167, ITC1587_BCHR8_G24150, ITC1587_BCHR8_G24697

Pathway name: palmitate biosynthesis III

Identifier: PWY-8279
Pathway class: Palmitate Biosynthesis
Linked pathways: an acetoacetyl-[acp] -> fatty acid biosynthesis initiation I
Evidence in the reference record: computational
